L-lysine degradation via saccharopine pathway in Lentisphaera araneosa HTCC2155

Class: Amino-acid degradation. Proteins placed by automatic annotation (unreviewed entries).

Sub-pathway: glutaryl-CoA from L-lysine
Step 6 of 6: dihydrolipoyllysine-residue succinyltransferase (EC 2.3.1.61). Genes: LNTAR_20853 (A6DL93)
  N(6)-[(R)-dihydrolipoyl]-L-lysyl-[protein] + succinyl-CoA = N(6)-[(R)-S(8)-succinyldihydrolipoyl]-L-lysyl-[protein] + CoA [RHEA:15213]
